Clusters of the STRING functional association network
Organism: Zea mays
Each line gives the genes, then the name.

A0A1D6FJT7, LOC100276307, LOC103626352, A0A1D6H7J8, Pco104090b, B4G0Q5_MAIZE -> Mixed, incl. poly(A) binding, and Fatty acid transmembrane transporter activity
THX17, EREB166, A0A1D6GS49, A0A1D6I1Y0, A0A1D6JZH4, A0A1D6KC50, LOC100283960, A0A1X7YE92, B4FRR8_MAIZE, THX4, THX6, B6T2Z8_MAIZE, THX32, Pco139297, K7UKN9_MAIZE, K7VJ51_MAIZE, K7VKJ4_MAIZE -> Trihelix transcription factor ASIL1/2-like, and Allergen Ole e 1, conserved site
EREB166, A0A1D6I1Y0, LOC100283960, A0A1X7YE92, THX4, THX6, B6T2Z8_MAIZE, THX32, Pco139297, K7UKN9_MAIZE -> Allergen Ole e 1, conserved site, and Trihelix transcription factor ASIL1/2-like
A0A1D6I1Y0, LOC100283960, THX6, B6T2Z8_MAIZE, K7UKN9_MAIZE -> Allergen Ole e 1, conserved site, and Alcohol dehydrogenase transcription factor Myb/SANT-like
A0A1D6GS49, A0A1D6JZH4, B4FRR8_MAIZE, K7VJ51_MAIZE, K7VKJ4_MAIZE -> Trihelix transcription factor ASIL1/2-like
Magi100893, A0A1D6EFW7, A0A1D6ET04, A0A1D6FPV6, A0A1D6FVL5, A0A1D6FZP9, A0A1D6G7J0, A0A1D6GBM3, A0A1D6GMF6, A0A1D6HD28, Cl50858_1, A0A1D6I7U8, A0A1D6IXL8, Pco107465a, LOC103640594, Pco095940, A0A1D6LHJ2, A0A1D6LL97, A0A1D6M292, A0A1D6M4N0, A0A1D6M555, A0A1D6MDJ0, A0A1D6MPP3, A0A1D6MXC4, A0A1D6N558, A0A1D6NCE4, LOC100283024, A0A1D6NM35, A0A1D6PF25, A0A1D6PL30, A0A1D6QIZ6, A0A1X7YGA6, Umc2683, B4FHZ8_MAIZE, B4FJQ2_MAIZE, B4FKW2_MAIZE, B4FL63_MAIZE, Pco112312a, CSPL2_MAIZE, C0HEI6_MAIZE, C0PH29_MAIZE, C0PHZ9_MAIZE, D1ME22_MAIZE, K7UMM7_MAIZE, K7V6V0_MAIZE, hypro1 -> Mixed, incl. Transport of nucleotide sugars, and UDP-glucose transmembrane transport
Magi100893, A0A1D6ET04, A0A1D6FPV6, A0A1D6FVL5, A0A1D6FZP9, A0A1D6G7J0, A0A1D6GBM3, A0A1D6HD28, Cl50858_1, A0A1D6I7U8, A0A1D6IXL8, Pco107465a, Pco095940, A0A1D6LHJ2, A0A1D6LL97, A0A1D6M292, A0A1D6M4N0, A0A1D6M555, A0A1D6MDJ0, A0A1D6MXC4, A0A1D6N558, A0A1D6NCE4, LOC100283024, A0A1D6NM35, A0A1D6PF25, A0A1D6PL30, A0A1D6QIZ6, B4FHZ8_MAIZE, B4FJQ2_MAIZE, B4FKW2_MAIZE, B4FL63_MAIZE, Pco112312a, C0HEI6_MAIZE, C0PH29_MAIZE, C0PHZ9_MAIZE, K7UMM7_MAIZE, K7V6V0_MAIZE, hypro1 -> Transport of nucleotide sugars, and UDP-glucose transmembrane transport
Magi100893, A0A1D6ET04, A0A1D6FPV6, A0A1D6FVL5, A0A1D6FZP9, A0A1D6G7J0, A0A1D6GBM3, A0A1D6HD28, Cl50858_1, A0A1D6I7U8, Pco107465a, Pco095940, A0A1D6LHJ2, A0A1D6LL97, A0A1D6M292, A0A1D6M4N0, A0A1D6M555, A0A1D6NCE4, LOC100283024, A0A1D6PF25, A0A1D6PL30, A0A1D6QIZ6, C0HEI6_MAIZE, K7UMM7_MAIZE, K7V6V0_MAIZE -> UDP-glucose transmembrane transport, and Transport of nucleotide sugars
A0A1D6ET04, A0A1D6FVL5, A0A1D6GBM3, A0A1D6HD28, Cl50858_1, A0A1D6I7U8, A0A1D6LHJ2, A0A1D6LL97, A0A1D6M555, A0A1D6NCE4, LOC100283024, A0A1D6PF25, A0A1D6PL30, A0A1D6QIZ6, K7V6V0_MAIZE -> UDP-glucose transmembrane transport, and SLC35B1-4/HUT1
A0A1D6FVL5, A0A1D6GBM3, A0A1D6HD28, A0A1D6LHJ2, A0A1D6LL97, A0A1D6M555, A0A1D6NCE4, A0A1D6PL30, A0A1D6QIZ6, K7V6V0_MAIZE -> SLC35B1-4/HUT1, and UDP-glucose transmembrane transport
A0A1D6FVL5, A0A1D6GBM3, A0A1D6LL97, A0A1D6M555, A0A1D6PL30 -> SLC35B1-4/HUT1, and Solute carrier family 35 member SLC35F1/F2/F6
Magi100893, A0A1D6FPV6, Pco107465a, A0A1D6M4N0, C0HEI6_MAIZE -> GDP-fucose transmembrane transport, and UDP-glucose transmembrane transporter activity
A0A1D6IXL8, A0A1D6MDJ0, A0A1D6NM35, B4FHZ8_MAIZE, B4FJQ2_MAIZE, Pco112312a, C0PH29_MAIZE, C0PHZ9_MAIZE, hypro1 -> Nucleotide-sugar transporter, and Galactosyltransferase
A0A1D6EFW7, A0A1D6MPP3, A0A1X7YGA6, Umc2683, CSPL2_MAIZE, D1ME22_MAIZE -> Mixed, incl. Transport of nucleotide sugars, and Casparian strip membrane protein/CASP-like protein
LOC107303347, A0A1D6H2J0, A0A1D6I3U3, A0A1D6IAL9, LOC100216761, LOC100383102, A0A1D6P537, A0A1D6P550, A0A1D6Q4F6, B4FPU6_MAIZE, IDP2428, B4FW73_MAIZE, Umc2595, Umc1559 -> Mixed, incl. Nucleotide-sugar transporter, and Glucose transporter GLUT
A0A1D6H2J0, A0A1D6I3U3, A0A1D6P550, B4FW73_MAIZE, Umc2595 -> Nucleotide-sugar transporter, and Glucose transporter GLUT
LOC107303347, LOC100216761, LOC100383102, A0A1D6Q4F6, B4FPU6_MAIZE, Umc1559 -> Mixed, incl. Folate-biopterin transporter, and Nucleotide-sugar transporter
A0A1D6M000, A0A1D6NB73, A0A1D6Q2F4, B4FXW3_MAIZE, B4G166_MAIZE, B6TBI9_MAIZE -> Coenzyme F420 binding, and DRM complex
A0A1D6EPJ1, LOC100279034, A0A1D6HRK6, A0A1D6JRP5, LOC100191422, B4G268_MAIZE, B6TR66_MAIZE, C0PG78_MAIZE, GNAT15, TIDP3730 -> Mixed, incl. FR47-like protein, and Ascorbate oxidase homologue, first cupredoxin domain
A0A1D6HRK6, A0A1D6JRP5, LOC100191422, B6TR66_MAIZE, GNAT15 -> FR47-like protein, and Receptor-like cytosolic serine/threonine-protein kinase RBK1/2/STUNTED
GNAT38, A0A1D6DUP6, A0A1D6E4G6, A0A1D6E9B7, LOC103647315, A0A1D6F042, A0A1D6FIR5, A0A1D6FJV2, A0A1D6FVJ5, A0A1D6GAE1, LOC103625909, A0A1D6GKR6, A0A1D6HFT3, LOC103632171, A0A1D6I7A4, A0A1D6JEA3, A0A1D6JR43, LOC103632282, A0A1D6JWI7, LOC103634528, A0A1D6K5N4, A0A1D6K645, LOC103637420, A0A1D6KNE2, A0A1D6LG96, A0A1D6M758, LOC100282209, A0A1D6MRZ1, LOC100274607, LOC103650674, A0A1D6N231, A0A1D6N6I7, LOC103651385, A0A1D6P6J7, A0A1D6PYE8, A0A1D6Q1L5, A0A1D6Q677, A0A581NG33, B4F858_MAIZE, B4FF58_MAIZE, Csu334, B4G225_MAIZE, IDP2448a, TIDP9256, B6TIJ1_MAIZE, B6TUI4_MAIZE, IDP456, B6UD61_MAIZE, B6UH18_MAIZE, C0HHE6_MAIZE, C0P4B9_MAIZE, C4J687_MAIZE, C4J8T5_MAIZE, K7U5H5_MAIZE, K7U995_MAIZE, K7VNA8_MAIZE, K7WD05_MAIZE -> Mixed, incl. Defense response to virus, and Regulation of systemic acquired resistance
GNAT38, A0A1D6E9B7, LOC103647315, A0A1D6F042, A0A1D6FIR5, A0A1D6FVJ5, A0A1D6GAE1, A0A1D6GKR6, LOC103632171, A0A1D6I7A4, A0A1D6JR43, LOC103632282, A0A1D6JWI7, LOC103634528, A0A1D6K645, LOC103637420, A0A1D6KNE2, A0A1D6LG96, LOC100282209, A0A1D6MRZ1, LOC100274607, LOC103650674, A0A1D6N231, A0A1D6N6I7, LOC103651385, A0A1D6Q1L5, A0A1D6Q677, A0A581NG33, Csu334, B4G225_MAIZE, B6TIJ1_MAIZE, IDP456, B6UH18_MAIZE, C0P4B9_MAIZE, C4J8T5_MAIZE, K7U5H5_MAIZE, K7U995_MAIZE, K7VNA8_MAIZE, K7WD05_MAIZE -> Mixed, incl. Defense response to virus, and Regulation of systemic acquired resistance
A0A1D6E9B7, A0A1D6F042, A0A1D6FIR5, A0A1D6GAE1, A0A1D6JWI7, A0A1D6K645, A0A1D6KNE2, LOC100282209, A0A1D6MRZ1, LOC100274607, A0A1D6N231, A0A1D6N6I7, LOC103651385, A0A1D6Q1L5, A0A1D6Q677, Csu334, B4G225_MAIZE, IDP456, C4J8T5_MAIZE, K7U5H5_MAIZE, K7VNA8_MAIZE, K7WD05_MAIZE -> Mixed, incl. Domain of unknown function DUF4057, and C2H2-type zinc-finger protein AZF1/2/3-like
A0A1D6F042, A0A1D6FIR5, A0A1D6JWI7, A0A1D6K645, A0A1D6KNE2, LOC100282209, A0A1D6MRZ1, LOC100274607, A0A1D6N231, A0A1D6N6I7, LOC103651385, A0A1D6Q677, B4G225_MAIZE, IDP456, K7U5H5_MAIZE, K7VNA8_MAIZE, K7WD05_MAIZE -> Mixed, incl. C2H2-type zinc-finger protein AZF1/2/3-like, and Glycoside hydrolase, family 35, conserved site
A0A1D6F042, A0A1D6FIR5, A0A1D6JWI7, A0A1D6K645, LOC100282209, A0A1D6MRZ1, LOC100274607, A0A1D6N231, LOC103651385, A0A1D6Q677 -> Mixed, incl. Glycoside hydrolase, family 35, conserved site, and Multicellular organism growth
A0A1D6F042, A0A1D6JWI7, LOC100282209, A0A1D6N231, A0A1D6Q677 -> Mixed, incl. Multicellular organism growth, and Short-chain carboxylesterase activity
A0A1D6KNE2, B4G225_MAIZE, IDP456, K7U5H5_MAIZE, K7WD05_MAIZE -> Mixed, incl. At1g76070-like, and Defense response to insect
GNAT38, LOC103647315, A0A1D6FVJ5, A0A1D6GKR6, A0A1D6I7A4, A0A1D6JR43, LOC103632282, LOC103634528, LOC103637420, A0A1D6LG96, LOC103650674, A0A581NG33, B6TIJ1_MAIZE, B6UH18_MAIZE, C0P4B9_MAIZE, K7U995_MAIZE -> Mixed, incl. Salicylic acid biosynthetic process, and Defense response to virus
GNAT38, A0A1D6GKR6, LOC103632282, LOC103634528, LOC103637420, A0A1D6LG96, A0A581NG33, B6TIJ1_MAIZE, B6UH18_MAIZE, C0P4B9_MAIZE, K7U995_MAIZE -> Mixed, incl. Salicylic acid biosynthetic process, and Shikimate / quinate 5-dehydrogenase
GNAT38, LOC103634528, LOC103637420, B6TIJ1_MAIZE, B6UH18_MAIZE, C0P4B9_MAIZE -> Mixed, incl. Salicylic acid biosynthetic process, and Shikimate / quinate 5-dehydrogenase
A0A1D6DUP6, A0A1D6E4G6, A0A1D6FJV2, LOC103625909, A0A1D6HFT3, A0A1D6JEA3, A0A1D6K5N4, A0A1D6M758, A0A1D6P6J7, A0A1D6PYE8, B4F858_MAIZE, B4FF58_MAIZE, IDP2448a, TIDP9256, B6UD61_MAIZE, C0HHE6_MAIZE, C4J687_MAIZE -> Mostly uncharacterized, incl. ACT domain, and Phylloplanin-like
A0A1D6DUP6, A0A1D6E4G6, A0A1D6FJV2, A0A1D6HFT3, A0A1D6JEA3, A0A1D6M758, A0A1D6P6J7, B4F858_MAIZE, B4FF58_MAIZE, IDP2448a, TIDP9256, C4J687_MAIZE -> Mostly uncharacterized, incl. Phylloplanin-like, and Transcription factor LHW-like
A0A1D6DUP6, A0A1D6E4G6, A0A1D6FJV2, A0A1D6JEA3, B4F858_MAIZE, B4FF58_MAIZE, IDP2448a -> Mixed, incl. Phylloplanin-like, and Cysteine-rich and transmembrane domain-containing protein WIH1-like
A0A1D6HFT3, A0A1D6M758, A0A1D6P6J7, TIDP9256, C4J687_MAIZE -> Mixed, incl. Transcription factor LHW-like, and Transcription factor TGA like domain
A0A1D6HM66, A0A1D6I557, A0A1D6LGD9, Pco148104, B4FU83_MAIZE -> Dormancy/auxin associated protein, and AP2/ERF domain
NAC106, Pco120698, LOC100382010, LOC109943943, A0A1D6F7R7, LOC103625732, A0A1D6GIF5, LOC109939433, LOC109942746, A0A1D6KNN9, A0A1D6KQ56, A0A1D6LK13, LOC103650301, A0A1D6N6J3, A0A1D6PQZ7, LOC103653189, LOC103655619, Gpm152, B4FRV3_MAIZE, B4G1V1_MAIZE, B6TTK3_MAIZE, Cl46598_1, C4JC54_MAIZE, ABI23, K7UE08_MAIZE, K7UV27_MAIZE -> Mixed, incl. B3 domain-containing transcription factor LEC2-like, and CSC1/OSCA1-like, 7TM region
NAC106, Pco120698, LOC100382010, LOC109943943, A0A1D6F7R7, LOC103625732, A0A1D6GIF5, LOC109939433, LOC109942746, A0A1D6KQ56, LOC103650301, A0A1D6PQZ7, LOC103653189, B4FRV3_MAIZE, B6TTK3_MAIZE, Cl46598_1 -> Mixed, incl. CSC1/OSCA1-like, 7TM region, and Response to virus
LOC100382010, A0A1D6GIF5, LOC109939433, LOC109942746, A0A1D6KQ56, LOC103650301, A0A1D6PQZ7, LOC103653189, B6TTK3_MAIZE, Cl46598_1 -> Mixed, incl. CSC1/OSCA1-like, 7TM region, and Cellular response to virus
LOC100382010, A0A1D6GIF5, LOC109942746, A0A1D6KQ56, LOC103650301 -> CSC1/OSCA1-like, 7TM region
LOC103631917, LOC100284566, A0A1D6E8K9, A0A1D6EWY9, A0A1D6EXU0, A0A1D6EZQ5, LOC100273889, A0A1D6FMJ9, A0A1D6G7M7, TIDP3245, A0A1D6GPP6, A0A1D6GWH6, LOC100303796, A0A1D6HB20, Pco116717, LOC100279918, A0A1D6HP86, LOC103632085, A0A1D6HUZ4, Pco066270, Pco083367(678), LOC100274547, A0A1D6J7R1, LOC103641920, LOC100273670, A0A1D6JQ76, A0A1D6K495, LOC100383360, A0A1D6L662, A0A1D6L663, Pco080326c, A0A1D6MZZ8, A0A1D6N0Q4, A0A1D6P149, A0A1D6PZ18, A0A1D6Q0L8, A0A1D6Q8I5, A0A1D6QEB7, LOC100276452, B4F8A7_MAIZE, B4FB73_MAIZE, B4FDG7_MAIZE, B4FJA7_MAIZE, B4FLF5_MAIZE, Gpm690, B4G0R6_MAIZE, Pco085368, B6TNV4_MAIZE, B7ZX91_MAIZE, Pco145034, C0P3E1_MAIZE, C0PIH9_MAIZE, K7TU34_MAIZE, TIDP2802, K7U4K0_MAIZE, K7UEH3_MAIZE -> RNA recognition motif
